A KEGG organism pathway
Organism: Sinocyclocheilus grahami (golden-line barbel) (Eukaryotes > Animals > Fishes > Cypriniformes) (part 2 of 2)
The steps and any description are KEGG's general ones. This genome's genes are matched to them by orthology.

## Genes
* smad10b (107549232): mothers against decapentaplegic homolog 4 [K04501]
* 107550085: mothers against decapentaplegic homolog 4 [K04501]
* 107557579: mothers against decapentaplegic homolog 4 [K04501]
* smad4a (107559658): mothers against decapentaplegic homolog 4 [K04501]
* 107563920: mothers against decapentaplegic homolog 4 [K04501]
* 107570722: mothers against decapentaplegic homolog 4 [K04501]
* 107594567: mothers against decapentaplegic homolog 4 [K04501]
* 107597968: mothers against decapentaplegic homolog 4 [K04501]
* 107549297: rho-related GTP-binding protein RhoA-D-like [K04513]
* 107556503: rho-related GTP-binding protein RhoA-B-like [K04513]
* rhoac (107558917): rho-related GTP-binding protein RhoA-C [K04513]
* 107562777: rho-related GTP-binding protein RhoA-D-like isoform X1 [K04513]
* 107569805: rho-related GTP-binding protein RhoA-D [K04513]
* 107571578: rho-related GTP-binding protein RhoA-D-like [K04513]
* 107579050: transforming protein RhoA-like [K04513]
* 107591763: rho-related GTP-binding protein RhoA-D-like [K04513]
* 107591788: rho-related GTP-binding protein RhoA-B [K04513]
* 107599000: rho-related GTP-binding protein RhoA-A-like [K04513]
* 107603137: rho-related GTP-binding protein RhoA-A [K04513]
* 107554113: insulin-like [K04526]
* 107561280: insulin-like [K04526]
* ins (107596207): insulin [K04526]
* 107599231: insulin-like [K04526]
* 107600181: insulin-like [K04526]
* 107558844: insulin receptor-like [K04527; EC 2.7.10.1]
* 107586934: insulin receptor-like [K04527; EC 2.7.10.1]
* insra (107591352): insulin receptor-like [K04527; EC 2.7.10.1]
* 107593049: insulin receptor-like [K04527; EC 2.7.10.1]
* gnao1a (107583720): guanine nucleotide-binding protein G(o) subunit alpha isoform X1 [K04534]
* 107585963: guanine nucleotide-binding protein G(o) subunit alpha-like [K04534]
* 107593163: guanine nucleotide-binding protein G(o) subunit alpha-like isoform X1 [K04534]
* 107549569: guanine nucleotide-binding protein G(I)/G(S)/G(T) subunit beta-1-like [K04536]
* 107587571: guanine nucleotide-binding protein G(I)/G(S)/G(T) subunit beta-1 [K04536]
* gnb1a (107594981): guanine nucleotide-binding protein G(I)/G(S)/G(T) subunit beta-1 [K04536]
* 107595416: guanine nucleotide-binding protein G(I)/G(S)/G(T) subunit beta-1-like isoform X1 [K04536]
* 107580506: guanine nucleotide-binding protein G(I)/G(S)/G(T) subunit beta-2-like [K04537]
* 107596185: guanine nucleotide-binding protein G(I)/G(S)/G(T) subunit beta-2-like [K04537]
* 107599221: guanine nucleotide-binding protein G(I)/G(S)/G(T) subunit beta-2-like [K04537]
* 107550449: guanine nucleotide-binding protein subunit beta-4-like [K04538]
* 107552407: guanine nucleotide-binding protein subunit beta-4-like [K04538]
* 107558362: guanine nucleotide-binding protein G(I)/G(S)/G(T) subunit beta-1-like [K04538]
* gnb4a (107564248): guanine nucleotide-binding protein subunit beta-4 [K04538]
* 107550626: guanine nucleotide-binding protein subunit beta-5-like [K04539]
* 107561150: guanine nucleotide-binding protein subunit beta-5-like [K04539]
* gnb5a (107571342): guanine nucleotide-binding protein subunit beta-5-like [K04539]
* gnb5b (107588534): guanine nucleotide-binding protein subunit beta-5 [K04539]
* 107548154: guanine nucleotide-binding protein G(I)/G(S)/G(O) subunit gamma-3 [K04540]
* 107548155: guanine nucleotide-binding protein G(I)/G(S)/G(O) subunit gamma-3 [K04540]
* 107559409: guanine nucleotide-binding protein G(I)/G(S)/G(O) subunit gamma-3-like [K04540]
* gng4 (107557730): guanine nucleotide-binding protein G(I)/G(S)/G(O) subunit gamma-4 isoform X1 [K04541]
* 107560774: guanine nucleotide-binding protein G(I)/G(S)/G(O) subunit gamma-5-like [K04542]
* 107590457: guanine nucleotide-binding protein G(I)/G(S)/G(O) subunit gamma-5-like [K04542]
* 107593793: guanine nucleotide-binding protein G(I)/G(S)/G(O) subunit gamma-5-like [K04542]
* 107594249: guanine nucleotide-binding protein G(I)/G(S)/G(O) subunit gamma-5-like [K04542]
* 107598549: guanine nucleotide-binding protein G(I)/G(S)/G(O) subunit gamma-5-like [K04542]
* 107598550: guanine nucleotide-binding protein G(I)/G(S)/G(O) subunit gamma-5-like [K04542]
* gng7 (107591331): guanine nucleotide-binding protein G(I)/G(S)/G(O) subunit gamma-7 [K04543]
* 107548138: guanine nucleotide-binding protein G(I)/G(S)/G(O) subunit gamma-8-like [K04544]
* 107567170: guanine nucleotide-binding protein G(I)/G(S)/G(O) subunit gamma-8 isoform X1 [K04544]
* gng10 (107567951): guanine nucleotide-binding protein G(I)/G(S)/G(O) subunit gamma-10 [K04545]
* 107601235: guanine nucleotide-binding protein G(I)/G(S)/G(O) subunit gamma-10-like [K04545]
* gng13a (107564461): guanine nucleotide-binding protein G(I)/G(S)/G(O) subunit gamma-13-like isoform X1 [K04547]
* gng13b (107590400): guanine nucleotide-binding protein G(I)/G(S)/G(O) subunit gamma-13-like [K04547]
* 107590716: guanine nucleotide-binding protein G(I)/G(S)/G(O) subunit gamma-13-like [K04547]
* 107601259: guanine nucleotide-binding protein G(I)/G(S)/G(O) subunit gamma-13-like [K04547]
* gngt2b (107562028): guanine nucleotide-binding protein G(I)/G(S)/G(O) subunit gamma-T2-like [K04549]
* 107571763: guanine nucleotide-binding protein G(I)/G(S)/G(O) subunit gamma-T2-like [K04549]
* 107578629: guanine nucleotide-binding protein G(I)/G(S)/G(O) subunit gamma-T2-like [K04549]
* gngt2a (107585095): guanine nucleotide-binding protein G(I)/G(S)/G(O) subunit gamma-T2 [K04549]
* calcr (107558586): calcitonin gene-related peptide type 1 receptor-like [K04576]
* 107567974: calcitonin gene-related peptide type 1 receptor-like isoform X1 [K04576]
* 107582913: corticotropin-releasing factor receptor 1-like [K04578]
* 107585084: corticotropin-releasing factor receptor 1-like [K04578]
* crhr2 (107567879): corticotropin-releasing factor receptor 2 [K04579]
* 107593817: corticotropin-releasing factor receptor 2-like [K04579]
* 107548593: gastric inhibitory polypeptide receptor-like [K04580]
* gipr (107589720): gastric inhibitory polypeptide receptor [K04580]
* 107569281: glucagon receptor-like [K04583]
* 107572112: glucagon receptor-like [K04583]
* 107599297: glucagon receptor-like isoform X1 [K04583]
* 107602683: glucagon receptor-like [K04583]
* ghrhrl (107558718): growth hormone-releasing hormone receptor-like [K04584]
* 107590482: growth hormone-releasing hormone receptor-like [K04584]
* 107560533: parathyroid hormone/parathyroid hormone-related peptide receptor-like [K04585]
* 107567871: parathyroid hormone/parathyroid hormone-related peptide receptor-like [K04585]
* 107569183: parathyroid hormone/parathyroid hormone-related peptide receptor-like [K04585]
* pth1r (107593874): parathyroid hormone/parathyroid hormone-related peptide receptor [K04585]
* ghrhrb (107556991): vasoactive intestinal polypeptide receptor 1-like isoform X1 [K04589]
* ghrhr2 (107557330): vasoactive intestinal polypeptide receptor 1-like [K04589]
* 107584993: vasoactive intestinal polypeptide receptor-like [K04589]
* 107585408: vasoactive intestinal polypeptide receptor-like isoform X1 [K04589]
* 107589827: vasoactive intestinal polypeptide receptor-like isoform X1 [K04589]
* vipr1b (107591269): vasoactive intestinal polypeptide receptor [K04589]
* 107594637: vasoactive intestinal polypeptide receptor 1-like [K04589]
* 107600267: LOW QUALITY PROTEIN: pituitary adenylate cyclase-activating polypeptide type I receptor-like [K04589]
* vipr2 (107590253): vasoactive intestinal polypeptide receptor 2 [K04590]
* 107550494: guanine nucleotide-binding protein G(k) subunit alpha-like [K04630]
* 107551795: guanine nucleotide-binding protein G(i) subunit alpha-2-like [K04630]
* 107554950: guanine nucleotide-binding protein G(i) subunit alpha-1-like [K04630]
* 107574150: guanine nucleotide-binding protein G(i) subunit alpha-1-like [K04630]
* 107581736: guanine nucleotide-binding protein G(i) subunit alpha-2-like [K04630]
* gnai2b (107587570): guanine nucleotide-binding protein G(i) subunit alpha-2 [K04630]
* gnai1 (107590838): guanine nucleotide-binding protein G(i) subunit alpha-1 [K04630]
* 107591822: guanine nucleotide-binding protein G(k) subunit alpha-like [K04630]
* 107595419: guanine nucleotide-binding protein G(i) subunit alpha-2-like isoform X1 [K04630]
* 107554191: guanine nucleotide-binding protein G(s) subunit alpha-like [K04632]
* gnas (107596786): guanine nucleotide-binding protein G(s) subunit alpha [K04632]
* 107586405: guanine nucleotide-binding protein subunit alpha-11-like isoform X1 [K04634]
* 107586443: guanine nucleotide-binding protein subunit alpha-11-like [K04634]
* 107593323: guanine nucleotide-binding protein subunit alpha-11 [K04634]
* gnaq (107596000): guanine nucleotide-binding protein G(q) subunit alpha [K04634]
* 107600584: guanine nucleotide-binding protein G(q) subunit alpha-like [K04634]
* 107558284: guanine nucleotide-binding protein subunit alpha-11 isoform X1 [K04635]
* 107600186: guanine nucleotide-binding protein subunit alpha-11-like isoform X1 [K04635]
* 107556222: guanine nucleotide-binding protein subunit alpha-14-like [K04636]
* 107563164: guanine nucleotide-binding protein subunit alpha-14-like [K04636]
* 107596015: guanine nucleotide-binding protein subunit alpha-14-like [K04636]
* 107600597: guanine nucleotide-binding protein subunit alpha-14-like [K04636]
* 107586407: guanine nucleotide-binding protein subunit alpha-11-like isoform X1 [K04637]
* 107586463: guanine nucleotide-binding protein subunit alpha-11-like [K04637]
* 107593360: guanine nucleotide-binding protein subunit alpha-11-like [K04637]
* 107554062: guanine nucleotide-binding protein subunit alpha-13-like [K04639]
* 107584085: guanine nucleotide-binding protein subunit alpha-13-like [K04639]
* 107590387: guanine nucleotide-binding protein subunit alpha-13-like [K04639]
* 107601276: guanine nucleotide-binding protein subunit alpha-13 [K04639]
* 107586395: muellerian-inhibiting factor-like isoform X1 [K04665]
* amh (107593309): muellerian-inhibiting factor-like isoform X1 [K04665]
* 107550060: bone morphogenetic protein receptor type-1A-like [K04673; EC 2.7.11.30]
* bmpr1aa (107563048): bone morphogenetic protein receptor type-1A-like isoform X1 [K04673; EC 2.7.11.30]
* 107582766: bone morphogenetic protein receptor type-1A-like [K04673; EC 2.7.11.30]
* 107601818: bone morphogenetic protein receptor type-1A-like [K04673; EC 2.7.11.30]
* 107548806: activin receptor type-1-like [K04675; EC 2.7.11.30]
* 107563639: activin receptor type-1-like [K04675; EC 2.7.11.30]
* 107567977: activin receptor type-1-like isoform X1 [K04675; EC 2.7.11.30]
* 107570535: activin receptor type-1-like isoform X1 [K04675; EC 2.7.11.30]
* 107588871: activin receptor type-1-like isoform X1 [K04675; EC 2.7.11.30]
* 107602619: activin receptor type-1-like [K04675; EC 2.7.11.30]
* smad1 (107551956): mothers against decapentaplegic homolog 1 [K04676]
* 107598763: mothers against decapentaplegic homolog 1-like [K04676]
* stat3 (107560746): signal transducer and activator of transcription 3 [K04692]
* 107567623: signal transducer and activator of transcription 3 [K04692]
* 107587893: melanin-concentrating hormone receptor 2-like [K05054]
* 107594908: melanin-concentrating hormone receptor 2-like [K05054]
* 107594951: melanin-concentrating hormone receptor 2-like [K05054]
* 107597140: melanin-concentrating hormone receptor 2-like [K05054]
* 107590662: leptin receptor-like [K05062]
* lepr (107591169): leptin receptor-like isoform X1 [K05062]
* 107553638: erythropoietin receptor-like [K05079]
* 107553679: erythropoietin receptor-like [K05079]
* 107579361: erythropoietin receptor-like [K05079]
* ghr (107589253): growth hormone receptor isoform X1 [K05080]
* 107591690: growth hormone receptor-like [K05080]
* 107599995: growth hormone receptor-like [K05080]
* 107602865: LOW QUALITY PROTEIN: growth hormone receptor-like [K05080]
* 107584552: prolactin receptor-like [K05081]
* 107600937: prolactin receptor-like [K05081]
* 107551019: LOW QUALITY PROTEIN: thrombopoietin receptor-like [K05082]
* mpl (107594610): thrombopoietin receptor-like [K05082]
* 107583745: insulin-like growth factor 1 receptor isoform X1 [K05087; EC 2.7.10.1]
* igf1rb (107594738): insulin-like growth factor 1 receptor [K05087; EC 2.7.10.1]
* 107596941: insulin-like growth factor 1 receptor isoform X1 [K05087; EC 2.7.10.1]
* 107551207: cholecystokinin [K05226]
* 107592091: cholecystokinin-like [K05226]
* 107601665: cholecystokinin-like [K05226]
* cck (107602381): cholecystokinin [K05226]
* pomcb (107549702): pro-opiomelanocortin B-like [K05228]
* pomca (107592776): pro-opiomelanocortin-1 [K05228]
* 107594781: pro-opiomelanocortin-2-like [K05228]
* 107603097: pro-opiomelanocortin B-like [K05228]
* 107591230: pro-MCH 2-like [K05229]
* sst2 (107549725): somatostatin-2-like [K05237]
* 107582287: somatostatin-1A-like [K05237]
* sst1.2 (107582289): somatostatin-2-like [K05237]
* 107586749: somatostatin-1A [K05237]
* 107595333: somatostatin-1A-like [K05237]
* 107597083: somatostatin-1A-like [K05237]
* avp (107568101): vasotocin-neurophysin VT 1-like [K05242]
* 107581163: vasotocin-neurophysin VT 1-like [K05242]
* 107566857: isotocin-neurophysin IT 1 [K05243]
* oxt (107597959): isotocin-neurophysin IT 1-like [K05243]
* hcrt (107568292): orexin-like [K05246]
* 107553068: gonadotropin subunit beta-1 [K05250]
* fshb (107554900): gonadotropin subunit beta-1-like [K05250]
* 107554217: thyrotropin subunit beta-like [K05251]
* 107596801: thyrotropin subunit beta-like [K05251]
* 107548786: progonadoliberin IIB isoform X1 [K05252]
* gnrh3 (107583688): progonadoliberin-2 [K05252]
* 107595723: progonadoliberin-2 [K05252]
* 107548739: pro-thyrotropin-releasing hormone-like [K05253]
* trh (107565401): pro-thyrotropin-releasing hormone-like [K05253]
* 107582823: ghrelin-like [K05254]
* ghrl (107585199): ghrelin [K05254]
* 107566996: corticoliberin-2-like [K05256]
* 107586798: corticoliberin-like [K05256]
* 107590339: corticoliberin [K05256]
* 107602635: corticoliberin-like [K05256]
* 107602636: corticoliberin-like [K05256]
* 107555541: urocortin-3-like [K05257]
* 107595855: urocortin-3-like [K05257]
* 107586984: glucagon-1-like [K05259]
* 107593098: glucagon [K05259]
* ghrh (107557909): somatoliberin-like [K05260]
* 107560430: somatoliberin-like [K05260]
* pth1b (107552973): parathyroid hormone-like [K05261]
* pth1a (107573320): parathyroid hormone-like [K05261]
* 107577209: parathyroid hormone-like [K05261]
* 107552401: VIP peptides-like [K05264]
* vipb (107557425): VIP peptides-like isoform X1 [K05264]
* 107585469: VIP peptides-like [K05264]
* 107597641: VIP peptides-like isoform X1 [K05264]
* mlnr (107561739): growth hormone secretagogue receptor type 1-like [K05266]
* 107560292: erythropoietin-like [K05437]
* epob (107586154): erythropoietin-like isoform X1 [K05437]
* 107595276: erythropoietin [K05437]
* 107582917: somatotropin-2-like [K05438]
* 107585059: somatotropin-1 [K05438]
* 107590731: somatolactin-like [K05438]
* 107577038: somatolactin-like [K05439]
* 107582933: prolactin-like [K05439]
* 107583102: prolactin-like [K05439]
* 107587154: prolactin-like [K05439]
* igf1 (107587753): insulin-like growth factor I [K05459]
* 107590124: insulin-like growth factor I, adult form [K05459]
* 107598996: insulin-like growth factor II isoform X1 [K05459]
* 107556562: thyroid hormone receptor alpha-like [K05547]
* thrab (107584392): thyroid hormone receptor alpha isoform X1 [K05547]
* thraa (107601247): thyroid hormone receptor alpha-A isoform X1 [K05547]
* 107558752: proto-oncogene tyrosine-protein kinase Src-like isoform X1 [K05704; EC 2.7.10.2]
* 107590469: proto-oncogene tyrosine-protein kinase Src isoform X1 [K05704; EC 2.7.10.2]
* 107553791: D(1)-like dopamine receptor [K05840]
* 107557345: D(5)-like dopamine receptor [K05840]
* 107562963: D(1B) dopamine receptor-like [K05840]
* 107563851: D(1B) dopamine receptor-like [K05840]
* drd5a (107569843): D(1B) dopamine receptor [K05840]
* 107570208: D(1B) dopamine receptor-like [K05840]
* 107583649: D(1C) dopamine receptor-like [K05840]
* 107594998: D(1) dopamine receptor-like [K05840]
* 107598649: D(5)-like dopamine receptor [K05840]
* 107552868: 1-phosphatidylinositol 4,5-bisphosphate phosphodiesterase beta-4-like [K05858; EC 3.1.4.11]
* 107552879: LOW QUALITY PROTEIN: 1-phosphatidylinositol 4,5-bisphosphate phosphodiesterase beta-2-like [K05858; EC 3.1.4.11]
* 107557900: 1-phosphatidylinositol 4,5-bisphosphate phosphodiesterase beta-1-like [K05858; EC 3.1.4.11]
* 107557901: 1-phosphatidylinositol 4,5-bisphosphate phosphodiesterase beta-4-like isoform X1 [K05858; EC 3.1.4.11]
* plcb2 (107560167): 1-phosphatidylinositol 4,5-bisphosphate phosphodiesterase beta-2 [K05858; EC 3.1.4.11]
* 107564330: 1-phosphatidylinositol 4,5-bisphosphate phosphodiesterase beta-4-like isoform X1 [K05858; EC 3.1.4.11]
* plcb1l (107564333): 1-phosphatidylinositol 4,5-bisphosphate phosphodiesterase beta-1-like [K05858; EC 3.1.4.11]
* 107569311: 1-phosphatidylinositol 4,5-bisphosphate phosphodiesterase beta-3-like [K05858; EC 3.1.4.11]
* 107583283: 1-phosphatidylinositol 4,5-bisphosphate phosphodiesterase beta-3-like isoform X1 [K05858; EC 3.1.4.11]
* plcb1 (107594127): 1-phosphatidylinositol 4,5-bisphosphate phosphodiesterase beta-1-like [K05858; EC 3.1.4.11]
* itgav (107560459): integrin alpha-V [K06487]
* 107562103: integrin alpha-V-like [K06487]
* 107552441: integrin beta-3-like [K06493]
* itgb3b (107552749): integrin beta-3 [K06493]
* 107578913: integrin beta-3-like [K06493]
* 107553247: uncharacterized protein LOC107553247 [K06854]
* irs4b (107596473): insulin receptor substrate 2-B-like [K07187]
* adipoqb (107566714): adiponectin-like [K07296]
* 107586804: adiponectin-like [K07296]
* 107591363: adiponectin-like [K07296]
* stk11 (107570363): serine/threonine-protein kinase STK11 [K07298; EC 2.7.11.1]
* prkg1b (107557353): cGMP-dependent protein kinase 1 [K07376; EC 2.7.11.12]
* prkg1a (107586071): cGMP-dependent protein kinase 1-like [K07376; EC 2.7.11.12]
* 107549492: guanine nucleotide-binding protein G(I)/G(S)/G(T) subunit beta-3-like [K07825]
* 107549874: guanine nucleotide-binding protein G(I)/G(S)/G(T) subunit beta-3-like [K07825]
* 107563025: guanine nucleotide-binding protein G(I)/G(S)/G(T) subunit beta-3-like [K07825]
* 107576905: guanine nucleotide-binding protein G(I)/G(S)/G(T) subunit beta-3-like [K07825]
* 107569409: guanine nucleotide-binding protein G(I)/G(S)/G(O) subunit gamma-2-like [K07826]
* gng2 (107585288): guanine nucleotide-binding protein G(I)/G(S)/G(O) subunit gamma-2 [K07826]
* 107559745: adenylate cyclase type 1-like [K08041; EC 4.6.1.1]
* adcy1b (107563079): adenylate cyclase type 1-like [K08041; EC 4.6.1.1]
* 107568325: adenylate cyclase type 1-like [K08041; EC 4.6.1.1]
* 107568330: adenylate cyclase type 1-like [K08041; EC 4.6.1.1]
* adcy1a (107581454): adenylate cyclase type 1-like [K08041; EC 4.6.1.1]
* adcy2a (107551198): adenylate cyclase type 2-like [K08042; EC 4.6.1.1]
* adcy2 (107584338): adenylate cyclase type 2 [K08042; EC 4.6.1.1]
* 107595616: adenylate cyclase type 2-like [K08042; EC 4.6.1.1]
* adcy3b (107593287): adenylate cyclase type 3-like [K08043; EC 4.6.1.1]
* adcy3a (107598935): adenylate cyclase type 3 isoform X1 [K08043; EC 4.6.1.1]
* 107572836: adenylate cyclase type 4-like [K08044; EC 4.6.1.1]
* 107555914: adenylate cyclase type 5-like isoform X1 [K08045; EC 4.6.1.1]
* 107596066: adenylate cyclase type 5-like [K08045; EC 4.6.1.1]
* 107568450: adenylate cyclase type 6-like [K08046; EC 4.6.1.1]
* adcy6b (107571464): adenylate cyclase type 6-like [K08046; EC 4.6.1.1]
* 107594095: adenylate cyclase type 6-like [K08046; EC 4.6.1.1]
* 107601336: adenylate cyclase type 6-like [K08046; EC 4.6.1.1]
* 107551487: adenylate cyclase type 2-like isoform X1 [K08047; EC 4.6.1.1]
* 107554606: adenylate cyclase type 2-like isoform X1 [K08047; EC 4.6.1.1]
* 107549698: adenylate cyclase type 8-like isoform X1 [K08048; EC 4.6.1.1]
* 107557810: adenylate cyclase type 8-like isoform X1 [K08048; EC 4.6.1.1]
* adcy8 (107569488): adenylate cyclase type 8-like isoform X1 [K08048; EC 4.6.1.1]
* 107592799: adenylate cyclase type 8-like [K08048; EC 4.6.1.1]
* 107594777: adenylate cyclase type 8-like isoform X1 [K08048; EC 4.6.1.1]
* 107603098: adenylate cyclase type 8-like [K08048; EC 4.6.1.1]
* 107553626: adenylate cyclase type 9-like [K08049; EC 4.6.1.1]
* 107566051: adenylate cyclase type 9-like [K08049; EC 4.6.1.1]
* adcy9a (107566672): adenylate cyclase type 9-like isoform X1 [K08049; EC 4.6.1.1]
* adcy9 (107601541): adenylate cyclase type 9 [K08049; EC 4.6.1.1]
* 107563131: MFS transporter, MCT family, solute carrier family 16 (monocarboxylic acid transporters), member 10 [K08187]
* slc16a10 (107569826): MFS transporter, MCT family, solute carrier family 16 (monocarboxylic acid transporters), member 10 [K08187]
* 107565245: thyroid hormone receptor beta-like [K08362]
* thrb (107569908): thyroid hormone receptor beta [K08362]
* ramp2 (107590449): receptor activity-modifying protein 1-like [K08448]
* 107601292: receptor activity-modifying protein 1-like [K08448]
* 107572625: receptor activity-modifying protein 3-like isoform X1 [K08449]
* 107573297: receptor activity-modifying protein 3-like isoform X1 [K08449]
* 107599701: uncharacterized protein LOC107599701 isoform X1 [K08449]
* lhb (107568731): gonadotropin subunit beta-2 [K08521]
* cga (107573322): glycoprotein hormones alpha chain [K08522]
* 107555768: LOW QUALITY PROTEIN: estrogen receptor-like [K08550]
* 107556167: estrogen receptor-like [K08550]
* 107553222: estrogen receptor beta-2 [K08551]
* esr2a (107560388): estrogen receptor beta [K08551]
* 107577359: estrogen receptor beta-1-like [K08551]
* 107602923: estrogen receptor beta-2-like [K08551]
* appl1 (107557417): DCC-interacting protein 13 alpha [K08733]
* 107583931: solute carrier organic anion transporter family member 1C1-like isoform X1 [K08747]
* 107584712: solute carrier organic anion transporter family member 1C1-like [K08747]
* 107590530: solute carrier organic anion transporter family member 1C1-like isoform X1 [K08747]
* 107597003: solute carrier organic anion transporter family member 1C1-like isoform X1 [K08747]
* 107597035: solute carrier organic anion transporter family member 1C1-like [K08747]
* agt (107552950): angiotensinogen-like [K09821]
* 107601848: angiotensinogen-like [K09821]
* 107551841: signal transducer and activator of transcription 5B-like [K11224]
* 107556764: signal transducer and activator of transcription 5B-like [K11224]
* 107560759: signal transducer and activator of transcription 5B-like [K11224]
* 107568282: signal transducer and activator of transcription 5B-like [K11224]
* gucy2ca (107563725): heat-stable enterotoxin receptor-like [K12320; EC 4.6.1.2]
* gucy2cb (107584206): heat-stable enterotoxin receptor-like [K12320; EC 4.6.1.2]
* 107598010: atrial natriuretic peptide receptor 1-like [K12323; EC 4.6.1.2]
* 107559735: atrial natriuretic peptide receptor 2 isoform X1 [K12324; EC 4.6.1.2]
* 107563522: atrial natriuretic peptide receptor 2-like isoform X1 [K12324; EC 4.6.1.2]
* npr2 (107595992): atrial natriuretic peptide receptor 2-like [K12324; EC 4.6.1.2]
* 107552598: atrial natriuretic peptide receptor 3-like [K12325]
* 107573396: calcitonin gene-related peptide-like isoform X1 [K12332]
* 107586036: calcitonin gene-related peptide-like isoform X1 [K12332]
* 107593372: calcitonin-1-like isoform X1 [K12332]
* nppa (107595801): natriuretic peptides A-like [K12334]
* 107602452: natriuretic peptides A-like [K12334]
* 107595789: brain natriuretic peptide-like [K12335]
* 107602446: brain natriuretic peptide-like [K12335]
* 107570460: C-type natriuretic peptide 4-like [K12336]
* 107574759: C-type natriuretic peptide 4-like [K12336]
* nppal (107595800): C-type natriuretic peptide 3-like [K12336]
* 107602453: C-type natriuretic peptide 3-like [K12336]
* nos1 (107599142): nitric oxide synthase, brain [K13240; EC 1.14.13.39]
* 107599638: nitric oxide synthase, brain-like [K13240; EC 1.14.13.39]
* bmpr1bb (107558980): bone morphogenetic protein receptor type-1B-like [K13578; EC 2.7.11.30]
* 107560828: bone morphogenetic protein receptor type-1B-like [K13578; EC 2.7.11.30]
* 107564364: bone morphogenetic protein receptor type-1B-like [K13578; EC 2.7.11.30]
* bmpr1ba (107594551): bone morphogenetic protein receptor type-1B-like [K13578; EC 2.7.11.30]
* 107553858: insulin-like growth factor II [K13769]
* 107562518: insulin-like growth factor II [K13769]
* 107572879: insulin-like growth factor II [K13769]
* 107596433: insulin-like growth factor II [K13769]
* 107565018: solute carrier family 40 member 1 [K14685]
* 107581618: solute carrier family 40 member 1-like [K14685]
* 107596717: solute carrier family 40 member 1-like [K14685]
* slc40a1 (107602151): solute carrier family 40 member 1-like [K14685]
* hephl1a (107551243): LOW QUALITY PROTEIN: hephaestin-like protein 1 [K14735; EC 1.16.3.1]
* hephl1b (107556850): hephaestin-like protein 1 [K14735; EC 1.16.3.1]
* 107566229: proenkephalin-B-like [K15840]
* pdyn (107590501): proenkephalin-B-like [K15840]
* smad5 (107563595): mothers against decapentaplegic homolog 5 isoform X1 [K16790]
* 107598346: mothers against decapentaplegic homolog 1-like [K16790]
* 107577799: mothers against decapentaplegic homolog 9-like isoform X1 [K16791]
* smad9 (107589102): mothers against decapentaplegic homolog 9 [K16791]
* 107588276: type II iodothyronine deiodinase-like [K17904; EC 1.21.99.4]
* penka (107573453): proenkephalin-A-like [K18832]
* prkg3 (107554918): cGMP-dependent protein kinase 1-like [K19477; EC 2.7.11.12]
* 107586507: cGMP-dependent protein kinase 2-like [K19477; EC 2.7.11.12]
* 107599184: cGMP-dependent protein kinase 2-like isoform X1 [K19477; EC 2.7.11.12]
* 107602032: cGMP-dependent protein kinase 2-like [K19477; EC 2.7.11.12]
* 107561228: parathyroid hormone-related protein-like [K22608]
* 107561237: parathyroid hormone-related protein-like [K22608]
* 107568710: parathyroid hormone-related protein-like [K22608]
* pthlhb (107569345): parathyroid hormone-related protein-like [K22608]
* 107569755: parathyroid hormone-related protein-like isoform X1 [K22608]
* 107552513: hepcidin-1-like isoform X1 [K23106]
* hamp (107568867): hepcidin-1-like isoform X1 [K23106]
* ucn1 (107602181): LOW QUALITY PROTEIN: UI-like [K23142]
* pnocb (107553497): prepronociceptin-like [K25696]
* 107564983: prepronociceptin-like [K25696]
* 107583678: prepronociceptin-like [K25696]
* 107599078: prepronociceptin-like [K25696]

This pathway is Hormone signaling - Sinocyclocheilus grahami (golden-line barbel).
KEGG pathway sgh04081
